Organism: Amycolatopsis echigonensis. Proteins placed by automatic annotation (unreviewed entries).

Sub-pathway: D-alanine from L-alanine
Step 1 of 1: alanine racemase (EC 5.1.1.1). Genes: ATK30_2844 (A0A2N3WDX1)
  L-alanine = D-alanine [RHEA:20249]

Pathway: D-alanine biosynthesis (amino-acid biosynthesis) in Amycolatopsis echigonensis.
